Gluconeogenesis in Brevibacillus brevis NBRC 100599

Genome GCF_000010165.1 (Bacilli); 3 of 6 orthologous groups present.

- PpsA, Phosphoenolpyruvate synthase/pyruvate phosphate dikinase (COG0574; EC 2.7.9.1;EC 2.7.9.2): BBR47_RS19080 (WP_015892070.1, 868 aa)
  pyruvate + phosphate + ATP = phosphoenolpyruvate + AMP + diphosphate + H(+); pyruvate + ATP + H2O = phosphoenolpyruvate + AMP + phosphate + 2 H(+)
- PckA, Phosphoenolpyruvate carboxykinase, ATP-dependent (COG1866; EC 4.1.1.49): BBR47_RS24295 (WP_015893096.1, 527 aa)
  oxaloacetate + ATP = phosphoenolpyruvate + ADP + CO2
- SuhB, Archaeal fructose-1,6-bisphosphatase (COG0483; EC 3.1.3.11): BBR47_RS05975 (WP_041749788.1, 266 aa), BBR47_RS21460 (WP_015892517.1, 258 aa), BBR47_RS21765 (WP_015892578.1, 274 aa)
  beta-D-fructose 1,6-bisphosphate + H2O = beta-D-fructose 6-phosphate + phosphate
Not found in this genome: PckG (COG1274), Fbp (COG0158), FbpC (COG3855)
